# Predicted complex C8G-SEC24B-TRPC5
Organism: Homo sapiens
Complex Portal accession: CPX-17347

Components:
1. SEC24B (Protein transport protein Sec24B, UniProt O95487)
2. C8G (Complement component C8 gamma chain, UniProt P07360)
3. TRPC5 (Short transient receptor potential channel 5, UniProt Q9UL62)

hu.MAP: huMAP3_09201.1
Evidence: machine learning method evidence used in automatic assertion (ECO:0008004)